Purine metabolism in Janibacter melonis CD11 4
Subsystem of EMBL GEMs Janibacter melonis CD11 4, a genome-scale metabolic model of Janibacter melonis CD11 4. It holds 3 reactions and 2 genes.
The model file names no subsystems; reactions are grouped by the subsystem or pathway that their identifiers have in BiGG, VMH, KEGG or MetaCyc, so a group may be only a fragment of its pathway.

1. AICART2, EC 6.3.4.23
   5-Amino-1-(5-Phospho-D-ribosyl)imidazole-4-carboxamide + ATP + Formate => ADP + 5-Formamido-1-(5-phospho-D-ribosyl)imidazole-4-carboxamide + Phosphate  (cytosol)

2. Allantoin transport in via proton symport
   Allantoin [extracellular space] + H+ [extracellular space] <=> Allantoin [cytosol] + H+ [cytosol]
   Genes: WP_068273980.1

3. Nucleoside diphosphate kinase  ATPIDP, EC 2.7.4.6
   ATP + IDP => ADP + ITP  (cytosol)
   Genes: WP_068273863.1